Organism: Gallus gallus

Receptors in cell-cell communication lists:
1. CXCR1: listed by ConnectomeDB2025; inferred from the human pair; PMID 8137938, 9373270, 8195702

Ligand: LOC422654